Pathway: Two-component system - Labrenzia sp. THAF35
KEGG pathway labt02020
Organism: Labrenzia sp. THAF35 (Prokaryotes > Bacteria > Alphaproteobacteria > Labrenzia)
Genes are placed on KEGG's reference pathway by orthology. The organism may not use every step.
Class: Environmental Information Processing > Signal transduction

Two-component signal transduction systems enable bacteria to sense, respond, and adapt to changes in their environment or in their intracellular state. Each two-component system consists of a sensor protein-histidine kinase (HK) and a response regulator (RR). In the prototypical two-component pathway, the sensor HK phosphorylates its own conserved His residue in response to a signal(s) in the environment. Subsequently, the phosphoryl group of HK is transferred onto a specific Asp residue on the RR. The activated RR can then effect changes in cellular physiology, often by regulating gene expression. Two-component pathways thus often enable cells to sense and respond to stimuli by inducing changes in transcription.

Interactions and regulation (reference wiring, genes placed by orthology):
Orthophosphate is linked to phoR3 (relation type not given).
phoR3 activates phoB by phosphorylation.
phoB induces expression of phoA.
Potassium cation is linked to envZ1 (relation type not given).
envZ1 activates ompR1/ompR3 by phosphorylation.
Orthophosphate is linked to senX1/senX2 (relation type not given).
qseC activates tctD by phosphorylation.
tctD induces expression of FIU93_09680 [tctA] group (FIU93_09680 [tctA], FIU93_11700 [tctA], FIU93_12390 [tctA], FIU93_13935 [tctA], FIU93_27515 [tctA]), FIU93_11705 [tctB]/FIU93_12385 [tctB]/FIU93_27520 [tctB] and FIU93_11710 [tctC] group (FIU93_11710 [tctC], FIU93_12380 [tctC], FIU93_13930 [tctC], FIU93_27525 [tctC]).
glnD activates glnB.
glnB activates glnL2.
glnL2 activates ntrC by phosphorylation.
ntrC induces expression of puuA1 group (puuA1, puuA2, glnA1, glnA2).
Nitrogen is linked to glnL2 and walK (relation type not given).
walK activates glnG by phosphorylation.
pgtC3 activates pgtB.
pgtB activates dctD4 by phosphorylation.
Succinate/(S)-Malate/L-Aspartate is linked to dctB1/dctB2 (relation type not given).
dctB1/dctB2 activates dctD1/dctD2 by phosphorylation.
phoR1 activates baeR1 by phosphorylation.
The complex of cheA + ctpH1 group (ctpH1, mcp1, mcp2, mcp3, pctB1, mcp4, pctB2, bdlA1, mcp5, mcp6, mcp7, mcp10, mcp12, mcp13, mcp14, mcp15, pctA, ctpH2, bdlA2, hemAT2, mcpA, mcp17, pctB3, hemAT3, mcpC) + cheW activates cheY1 group (cheY1, cheY3, cheY4, cheY5) and cheB by phosphorylation.
cheB inhibits ctpH1 group by demethylation.
cheR2 activates ctpH1 group by methylation.
FIU93_17465 [divJ] activates divK by phosphorylation.
divK activates pleC1/pleC2.
divK indirectly inhibits FIU93_16015 [cckA].
FIU93_16015 [cckA] activates FIU93_10635 [chpT] by phosphorylation.
FIU93_10635 [chpT] inhibits dctD3 by phosphorylation.
FIU93_10635 [chpT] activates ctrA by phosphorylation.
Oxygen is linked to fixL (relation type not given).
rpfG3 acts indirectly on rpoN2.
regB activates regA by phosphorylation.
regA induces expression of cycM group (cycM, FIU93_01130 [CYC], FIU93_11600 [CYC], FIU93_29225 [CYC]), petA, fbcH1, fbcH2/fbcH1, FIU93_27780 [ccoN], FIU93_27775 [ccoO], FIU93_27770 [ccoQ], fixP, cydA, cydB and cydX.

Genes:
phoR3 (FIU93_28450): Alkaline phosphatase synthesis sensor protein PhoR [K07636; EC 2.7.13.3]
phoB (FIU93_28415): Phosphate regulon transcriptional regulatory protein PhoB [K07657]
phoA (FIU93_10985): Alkaline phosphatase precursor [K01077; EC 3.1.3.1]
phoD (FIU93_08290): Alkaline phosphatase D precursor [K01113; EC 3.1.3.1]
senX1 (FIU93_16130): Signal-transduction histidine kinase senX3 [K07768; EC 2.7.13.3]
senX2 (FIU93_30445): Signal-transduction histidine kinase senX3 [K07768; EC 2.7.13.3]
pstS1 (FIU93_04790): Phosphate-binding protein PstS 1 precursor [K02040]
pstS2 (FIU93_28440): Phosphate-binding protein PstS precursor [K02040]
pstS3 (FIU93_28445): Phosphate-binding protein PstS precursor [K02040]
envZ1 (FIU93_13110): Osmolarity sensor protein EnvZ [K07638; EC 2.7.13.3]
ompR1 (FIU93_08810): Transcriptional regulatory protein OmpR [K07659]
ompR3 (FIU93_13115): Transcriptional regulatory protein OmpR [K07659]
degP1 (FIU93_15030): putative periplasmic serine endoprotease DegP-like precursor [K04771; EC 3.4.21.107]
degP2 (FIU93_25915): putative periplasmic serine endoprotease DegP-like precursor [K04771; EC 3.4.21.107]
FIU93_29995: periplasmic copper-binding protein [K07810]
cusB (FIU93_29985): Cation efflux system protein CusB precursor [K07798]
cusA (FIU93_29990): Cation efflux system protein CusA [K07787]
flaA1 (FIU93_15850): Flagellin A [K02406]
flaA2 (FIU93_15855): Flagellin A [K02406]
FIU93_15860: flagellin [K02406]
fliC (FIU93_19695): Flagellin [K02406]
pomA (FIU93_10070): Chemotaxis protein PomA [K02556]
motA (FIU93_19835): Motility protein A [K02556]
qseC (FIU93_11720): Sensor protein QseC [K07649; EC 2.7.13.3]
tctD (FIU93_11715): Transcriptional regulatory protein tctD [K07774]
FIU93_09680: Tripartite tricarboxylate transporter TctA family protein [K07793]
FIU93_11700: Tripartite tricarboxylate transporter TctA family protein [K07793]
FIU93_12390: Tripartite tricarboxylate transporter TctA family protein [K07793]
FIU93_13935: Tripartite tricarboxylate transporter TctA family protein [K07793]
FIU93_27515: Tripartite tricarboxylate transporter TctA family protein [K07793]
FIU93_11705: Tripartite tricarboxylate transporter TctB family protein [K07794]
FIU93_12385: Tripartite tricarboxylate transporter TctB family protein [K07794]
FIU93_27520: Tripartite tricarboxylate transporter TctB family protein [K07794]
FIU93_11710: Tripartite tricarboxylate transporter family receptor [K07795]
FIU93_12380: Tripartite tricarboxylate transporter family receptor [K07795]
FIU93_13930: Tripartite tricarboxylate transporter family receptor [K07795]
FIU93_27525: Tripartite tricarboxylate transporter family receptor [K07795]
ctaA (FIU93_24470): Heme A synthase [K02259; EC 1.17.99.9]
dnaA1 (FIU93_00005): Chromosomal replication initiator protein DnaA [K02313]
dnaA2 (FIU93_04095): Chromosomal replication initiator protein DnaA [K02313]
phoR1 (FIU93_03305): Alkaline phosphatase synthesis sensor protein PhoR [K14980; EC 2.7.13.3]
baeR1 (FIU93_03310): Transcriptional regulatory protein BaeR [K14981]
mcl1 (FIU93_06335): (3S)-malyl-CoA thioesterase [K01644; EC 4.1.3.34]
citE (FIU93_16060): Citrate lyase subunit beta-like protein [K01644; EC 4.1.3.34]
des (FIU93_29745): Fatty acid desaturase [K10255; EC 1.14.19.23, 1.14.19.45]
FIU93_02205: Flp/Fap pilin component [K02651]
FIU93_09050: Flp/Fap pilin component [K02651]
FIU93_02195: SAF domain protein [K02279]
pilQ (FIU93_02190): Type IV pilus biogenesis and competence protein PilQ precursor [K02280]
minD1 (FIU93_02180): Septum site-determining protein MinD [K02282]
FIU93_02175: Putative conjugal transfer protein [K02283; EC 7.4.2.8]
FIU93_02170: Bacterial type II secretion system protein F domain protein [K12510]
FIU93_02165: Bacterial type II secretion system protein F domain protein [K12511]
glnD (FIU93_05540): Bifunctional uridylyltransferase/uridylyl-removing enzyme [K00990; EC 2.7.7.59]
glnB (FIU93_19230): Nitrogen regulatory protein P-II [K04751]
glnL2 (FIU93_20100): Nitrogen regulation protein NR(II) [K07708; EC 2.7.13.3]
ntrC (FIU93_20105): Nitrogen assimilation regulatory protein [K07712]
puuA1 (FIU93_01610): Gamma-glutamylputrescine synthetase PuuA [K01915; EC 6.3.1.2]
puuA2 (FIU93_01620): Gamma-glutamylputrescine synthetase PuuA [K01915; EC 6.3.1.2]
glnA1 (FIU93_11495): Glutamine synthetase [K01915; EC 6.3.1.2]
glnA2 (FIU93_19225): Glutamine synthetase 1 [K01915; EC 6.3.1.2]
walK (FIU93_20110): Sensor protein kinase WalK [K13598; EC 2.7.13.3]
glnG (FIU93_20115): Nitrogen regulation protein NR(I) [K13599]
atoD (FIU93_14765): Acetate CoA-transferase subunit alpha [K01034; EC 2.8.3.8, 2.8.3.9]
ctfB (FIU93_14760): Butyrate--acetoacetate CoA-transferase subunit B [K01035; EC 2.8.3.8, 2.8.3.9]
pcaF1 (FIU93_01705): Beta-ketoadipyl-CoA thiolase [K00626; EC 2.3.1.9]
thlA1 (FIU93_05105): Acetyl-CoA acetyltransferase [K00626; EC 2.3.1.9]
phbA (FIU93_06615): Acetyl-CoA acetyltransferase [K00626; EC 2.3.1.9]
bktB (FIU93_14180): Beta-ketothiolase BktB [K00626; EC 2.3.1.9]
fadA (FIU93_27950): Putative acyltransferase [K00626; EC 2.3.1.9]
thlA2 (FIU93_29195): Acetyl-CoA acetyltransferase [K00626; EC 2.3.1.9]
pgtC3 (FIU93_12460): Phosphoglycerate transport regulatory protein PgtC precursor [K08478]
pgtB (FIU93_12455): Phosphoglycerate transport system sensor protein PgtB [K08475; EC 2.7.13.3]
dctD4 (FIU93_12450): C4-dicarboxylate transport transcriptional regulatory protein DctD [K08476]
dctB1 (FIU93_01245): C4-dicarboxylate transport sensor protein DctB [K10125; EC 2.7.13.3]
dctB2 (FIU93_05260): C4-dicarboxylate transport sensor protein DctB [K10125; EC 2.7.13.3]
dctD1 (FIU93_01240): C4-dicarboxylate transport transcriptional regulatory protein DctD [K10126]
dctD2 (FIU93_05255): C4-dicarboxylate transport transcriptional regulatory protein DctD [K10126]
rpoN2 (FIU93_27275): RNA polymerase sigma-54 factor 2 [K03092]
cheR2 (FIU93_10660): Chemotaxis protein methyltransferase Cher2 [K00575; EC 2.1.1.80]
ctpH1 (FIU93_01700): Methyl-accepting chemotaxis protein CtpH [K03406]
mcp1 (FIU93_02405): Methyl-accepting chemotaxis protein 4 [K03406]
mcp2 (FIU93_02565): Methyl-accepting chemotaxis protein 4 [K03406]
mcp3 (FIU93_05665): Methyl-accepting chemotaxis protein 4 [K03406]
pctB1 (FIU93_06425): Methyl-accepting chemotaxis protein PctB [K03406]
mcp4 (FIU93_07675): Methyl-accepting chemotaxis protein 4 [K03406]
pctB2 (FIU93_08150): Methyl-accepting chemotaxis protein PctB [K03406]
bdlA1 (FIU93_08460): Biofilm dispersion protein BdlA [K03406]
mcp5 (FIU93_08470): Methyl-accepting chemotaxis protein 4 [K03406]
mcp6 (FIU93_08990): Methyl-accepting chemotaxis protein 4 [K03406]
mcp7 (FIU93_10495): Methyl-accepting chemotaxis protein 4 [K03406]
mcp10 (FIU93_12860): Methyl-accepting chemotaxis protein 4 [K03406]
mcp12 (FIU93_14675): Methyl-accepting chemotaxis protein 2 [K03406]
mcp13 (FIU93_14770): Methyl-accepting chemotaxis protein 4 [K03406]
mcp14 (FIU93_15375): Methyl-accepting chemotaxis protein 4 [K03406]
mcp15 (FIU93_18580): Methyl-accepting chemotaxis protein 4 [K03406]
pctA (FIU93_18745): Methyl-accepting chemotaxis protein PctA [K03406]
ctpH2 (FIU93_19580): Methyl-accepting chemotaxis protein CtpH [K03406]
bdlA2 (FIU93_20190): Biofilm dispersion protein BdlA [K03406]
hemAT2 (FIU93_21615): Heme-based aerotactic transducer HemAT [K03406]
mcpA (FIU93_24245): Methyl-accepting chemotaxis protein McpA [K03406]
mcp17 (FIU93_26325): Methyl-accepting chemotaxis protein 4 [K03406]
pctB3 (FIU93_26370): Methyl-accepting chemotaxis protein PctB [K03406]
hemAT3 (FIU93_28010): Heme-based aerotactic transducer HemAT [K03406]
mcpC (FIU93_30820): Methyl-accepting chemotaxis protein McpC [K03406]
cheW (FIU93_10645): Chemotaxis protein CheW [K03408]
cheA (FIU93_10640): Chemotaxis protein CheA [K03407; EC 2.7.13.3]
cheY1 (FIU93_00890): Chemotaxis protein CheY [K03413]
cheY3 (FIU93_10650): Chemotaxis protein CheY [K03413]
cheY4 (FIU93_24195): Chemotaxis protein CheY [K03413]
cheY5 (FIU93_27730): Chemotaxis protein CheY [K03413]
cheB (FIU93_10655): Chemotaxis response regulator protein-glutamate methylesterase [K03412; EC 3.1.1.61, 3.5.1.44]
pleC1 (FIU93_22505): Non-motile and phage-resistance protein [K07716; EC 2.7.13.3]
pleC2 (FIU93_25890): Non-motile and phage-resistance protein [K07716; EC 2.7.13.3]
FIU93_17465: hypothetical protein [K11357; EC 2.7.13.3]
divK (FIU93_23465): Polar-differentiation response regulator DivK [K11443]
FIU93_16015: Blue-light-activated protein [K13587; EC 2.7.13.3]
FIU93_10635: hypothetical protein [K13588]
ctrA (FIU93_10675): Cell cycle response regulator CtrA [K13584]
dctD3 (FIU93_10160): C4-dicarboxylate transport transcriptional regulatory protein DctD [K13589]
yiaO1 (FIU93_00275): 2,3-diketo-L-gulonate-binding periplasmic protein YiaO precursor [K11688]
dctP1 (FIU93_01230): C4-dicarboxylate-binding periplasmic protein precursor [K11688]
siaP1 (FIU93_01345): Sialic acid-binding periplasmic protein SiaP precursor [K11688]
yiaO2 (FIU93_03195): 2,3-diketo-L-gulonate-binding periplasmic protein YiaO precursor [K11688]
dctP2 (FIU93_05240): C4-dicarboxylate-binding periplasmic protein precursor [K11688]
dctP3 (FIU93_05330): C4-dicarboxylate-binding periplasmic protein precursor [K11688]
dctP4 (FIU93_05985): C4-dicarboxylate-binding periplasmic protein precursor [K11688]
takP1 (FIU93_07070): Alpha-keto acid-binding periplasmic protein TakP precursor [K11688]
takP2 (FIU93_07150): Alpha-keto acid-binding periplasmic protein TakP precursor [K11688]
FIU93_07620: Lactate-binding periplasmic protein precursor [K11688]
FIU93_09190: Lactate-binding periplasmic protein precursor [K11688]
yiaO3 (FIU93_09515): 2,3-diketo-L-gulonate-binding periplasmic protein YiaO precursor [K11688]
FIU93_09960: Monocarboxylate 2-oxoacid-binding periplasmic protein precursor [K11688]
FIU93_11490: Lactate-binding periplasmic protein precursor [K11688]
FIU93_11635: Monocarboxylate 2-oxoacid-binding periplasmic protein precursor [K11688]
siaP2 (FIU93_11945): Sialic acid-binding periplasmic protein SiaP precursor [K11688]
FIU93_12010: Bacterial extracellular solute-binding protein, family 7 [K11688]
yiaO4 (FIU93_12270): 2,3-diketo-L-gulonate-binding periplasmic protein YiaO precursor [K11688]
FIU93_13775: Lactate-binding periplasmic protein precursor [K11688]
yiaO5 (FIU93_13820): 2,3-diketo-L-gulonate-binding periplasmic protein YiaO precursor [K11688]
dctP5 (FIU93_13965): C4-dicarboxylate-binding periplasmic protein precursor [K11688]
FIU93_14140: Lactate-binding periplasmic protein precursor [K11688]
takP3 (FIU93_14695): Alpha-keto acid-binding periplasmic protein TakP precursor [K11688]
FIU93_15595: Monocarboxylate 2-oxoacid-binding periplasmic protein precursor [K11688]
dctP6 (FIU93_15700): C4-dicarboxylate-binding periplasmic protein precursor [K11688]
yiaO6 (FIU93_16580): 2,3-diketo-L-gulonate-binding periplasmic protein YiaO precursor [K11688]
FIU93_17280: Lactate-binding periplasmic protein precursor [K11688]
FIU93_23160: Monocarboxylate 2-oxoacid-binding periplasmic protein precursor [K11688]
siaP3 (FIU93_25005): Sialic acid-binding periplasmic protein SiaP precursor [K11688]
siaP4 (FIU93_25145): Sialic acid-binding periplasmic protein SiaP precursor [K11688]
FIU93_26280: Lactate-binding periplasmic protein precursor [K11688]
siaP5 (FIU93_26715): Sialic acid-binding periplasmic protein SiaP precursor [K11688]
dctP7 (FIU93_27555): C4-dicarboxylate-binding periplasmic protein precursor [K11688]
FIU93_28860: Lactate-binding periplasmic protein precursor [K11688]
dctP8 (FIU93_30160): C4-dicarboxylate-binding periplasmic protein precursor [K11688]
yiaO7 (FIU93_30290): 2,3-diketo-L-gulonate-binding periplasmic protein YiaO precursor [K11688]
FIU93_00270: Tripartite ATP-independent periplasmic transporter, DctQ component [K11689]
FIU93_01225: Tripartite ATP-independent periplasmic transporter, DctQ component [K11689]
FIU93_01350: Tripartite ATP-independent periplasmic transporter, DctQ component [K11689]
FIU93_03205: Tripartite ATP-independent periplasmic transporter, DctQ component [K11689]
FIU93_05235: 2,3-diketo-L-gulonate TRAP transporter small permease protein YiaM [K11689]
siaT6 (FIU93_05990): Sialic acid TRAP transporter permease protein SiaT [K11689]
FIU93_07065: Tripartite ATP-independent periplasmic transporter, DctQ component [K11689]
FIU93_07140: Tripartite ATP-independent periplasmic transporter, DctQ component [K11689]
FIU93_07615: Tripartite ATP-independent periplasmic transporter, DctQ component [K11689]
FIU93_09185: Tripartite ATP-independent periplasmic transporter, DctQ component [K11689]
yiaM1 (FIU93_09510): 2,3-diketo-L-gulonate TRAP transporter small permease protein YiaM [K11689]
FIU93_11480: Tripartite ATP-independent periplasmic transporter, DctQ component [K11689]
FIU93_11630: Tripartite ATP-independent periplasmic transporter, DctQ component [K11689]
FIU93_11950: Tripartite ATP-independent periplasmic transporter, DctQ component [K11689]
FIU93_12015: Tripartite ATP-independent periplasmic transporter, DctQ component [K11689]
FIU93_12265: Tripartite ATP-independent periplasmic transporter, DctQ component [K11689]
FIU93_13780: Tripartite ATP-independent periplasmic transporter, DctQ component [K11689]
FIU93_13815: Tripartite ATP-independent periplasmic transporter, DctQ component [K11689]
FIU93_13960: Tripartite ATP-independent periplasmic transporter, DctQ component [K11689]
FIU93_14150: Tripartite ATP-independent periplasmic transporter, DctQ component [K11689]
FIU93_14700: Tripartite ATP-independent periplasmic transporter, DctQ component [K11689]
FIU93_15695: Tripartite ATP-independent periplasmic transporter, DctQ component [K11689]
FIU93_16585: Tripartite ATP-independent periplasmic transporter, DctQ component [K11689]
FIU93_17275: Tripartite ATP-independent periplasmic transporter, DctQ component [K11689]
FIU93_23170: Tripartite ATP-independent periplasmic transporter, DctQ component [K11689]
FIU93_24995: Tripartite ATP-independent periplasmic transporter, DctQ component [K11689]
yiaM2 (FIU93_25150): 2,3-diketo-L-gulonate TRAP transporter small permease protein YiaM [K11689]
FIU93_26285: Tripartite ATP-independent periplasmic transporter, DctQ component [K11689]
yiaM3 (FIU93_26720): 2,3-diketo-L-gulonate TRAP transporter small permease protein YiaM [K11689]
FIU93_27550: Tripartite ATP-independent periplasmic transporter, DctQ component [K11689]
FIU93_28865: Tripartite ATP-independent periplasmic transporter, DctQ component [K11689]
FIU93_30165: Tripartite ATP-independent periplasmic transporter, DctQ component [K11689]
siaT39 (FIU93_30285): Sialic acid TRAP transporter permease protein SiaT [K11689]
siaT1 (FIU93_00265): Sialic acid TRAP transporter permease protein SiaT [K11690]
siaT2 (FIU93_01220): Sialic acid TRAP transporter permease protein SiaT [K11690]
siaT3 (FIU93_01355): Sialic acid TRAP transporter permease protein SiaT [K11690]
siaT4 (FIU93_03200): Sialic acid TRAP transporter permease protein SiaT [K11690]
siaT5 (FIU93_05230): Sialic acid TRAP transporter permease protein SiaT [K11690]
siaT7 (FIU93_05995): Sialic acid TRAP transporter permease protein SiaT [K11690]
siaT8 (FIU93_07060): Sialic acid TRAP transporter permease protein SiaT [K11690]
siaT9 (FIU93_07145): Sialic acid TRAP transporter permease protein SiaT [K11690]
siaT11 (FIU93_07610): Sialic acid TRAP transporter permease protein SiaT [K11690]
siaT12 (FIU93_09180): Sialic acid TRAP transporter permease protein SiaT [K11690]
siaT13 (FIU93_09505): Sialic acid TRAP transporter permease protein SiaT [K11690]
siaT16 (FIU93_11485): Sialic acid TRAP transporter permease protein SiaT [K11690]
siaT17 (FIU93_11625): Sialic acid TRAP transporter permease protein SiaT [K11690]
siaT18 (FIU93_11955): Sialic acid TRAP transporter permease protein SiaT [K11690]
siaT19 (FIU93_12020): Sialic acid TRAP transporter permease protein SiaT [K11690]
siaT20 (FIU93_12260): Sialic acid TRAP transporter permease protein SiaT [K11690]
siaT21 (FIU93_13785): Sialic acid TRAP transporter permease protein SiaT [K11690]
siaT22 (FIU93_13810): Sialic acid TRAP transporter permease protein SiaT [K11690]
siaT23 (FIU93_13955): Sialic acid TRAP transporter permease protein SiaT [K11690]
siaT24 (FIU93_14145): Sialic acid TRAP transporter permease protein SiaT [K11690]
siaT25 (FIU93_14705): Sialic acid TRAP transporter permease protein SiaT [K11690]
siaT26 (FIU93_15690): Sialic acid TRAP transporter permease protein SiaT [K11690]
siaT28 (FIU93_16590): Sialic acid TRAP transporter permease protein SiaT [K11690]
siaT29 (FIU93_17270): Sialic acid TRAP transporter permease protein SiaT [K11690]
siaT30 (FIU93_23165): Sialic acid TRAP transporter permease protein SiaT [K11690]
siaT31 (FIU93_25000): Sialic acid TRAP transporter permease protein SiaT [K11690]
siaT32 (FIU93_25155): Sialic acid TRAP transporter permease protein SiaT [K11690]
siaT33 (FIU93_26290): Sialic acid TRAP transporter permease protein SiaT [K11690]
siaT34 (FIU93_26725): Sialic acid TRAP transporter permease protein SiaT [K11690]
siaT35 (FIU93_27545): Sialic acid TRAP transporter permease protein SiaT [K11690]
siaT36 (FIU93_28870): Sialic acid TRAP transporter permease protein SiaT [K11690]
siaT37 (FIU93_30170): Sialic acid TRAP transporter permease protein SiaT [K11690]
siaT38 (FIU93_30280): Sialic acid TRAP transporter permease protein SiaT [K11690]
fixL (FIU93_27830): Sensor protein FixL [K14986; EC 2.7.13.3]
fixK2 (FIU93_27815): Nitrogen fixation regulation protein FixK [K15861]
zraR3 (FIU93_12730): Transcriptional regulatory protein ZraR [K10943]
rpfG3 (FIU93_15075): Cyclic di-GMP phosphodiesterase response regulator RpfG [K13815]
crp1 (FIU93_01040): cAMP receptor protein [K10914]
crp2 (FIU93_01880): cAMP-activated global transcriptional regulator CRP [K10914]
glsA (FIU93_03575): Thermolabile glutaminase [K01425; EC 3.5.1.2]
regB (FIU93_05650): Sensor histidine kinase RegB [K15011; EC 2.7.13.3]
regA (FIU93_05655): Photosynthetic apparatus regulatory protein RegA [K15012]
petA (FIU93_12880): Ubiquinol-cytochrome c reductase iron-sulfur subunit [K00411; EC 7.1.1.8]
fbcH1 (FIU93_12885): Cytochrome b/c1 [K00410, K00412]
fbcH2 (FIU93_12890): Cytochrome b/c1 [K00413]
FIU93_01130: Cytochrome c-554 precursor [K08738]
cycM (FIU93_03695): Cytochrome c-552 [K08738]
FIU93_11600: Cytochrome c2 [K08738]
FIU93_29225: Cytochrome c2 [K08738]
FIU93_27780: hypothetical protein [K00404; EC 7.1.1.9]
FIU93_27775: Cytochrome C oxidase, mono-heme subunit/FixO [K00405]
FIU93_27770: Cbb3-type cytochrome oxidase component FixQ [K00407]
fixP (FIU93_27765): Cbb3-type cytochrome c oxidase subunit FixP [K00406]
cydA (FIU93_23190): Cytochrome bd-I ubiquinol oxidase subunit 1 [K00425; EC 7.1.1.7]
cydB (FIU93_23185): Cytochrome bd-I ubiquinol oxidase subunit 2 [K00426; EC 7.1.1.7]
cydX (FIU93_23180): Cytochrome bd ubiquinol oxidase subunit X [K00424; EC 7.1.1.7]
bepC1 (FIU93_10925): Outer membrane efflux protein BepC precursor [K12340]
bepC2 (FIU93_21015): Outer membrane efflux protein BepC precursor [K12340]
FIU93_22230: Polysaccharide biosynthesis/export protein [K01991]
FIU93_24495: Polysaccharide biosynthesis/export protein [K01991]
yfkJ (FIU93_07735): Low molecular weight protein-tyrosine-phosphatase YfkJ [K25307; EC 3.1.3.48]
FIU93_24490: tyrosine kinase [K16692; EC 2.7.10.3]
celC (FIU93_27175): Endoglucanase C [K01179; EC 3.2.1.4]

Compounds on the reference map, across all species:
Oxygen; Orthophosphate; L-Glutamate; D-Glucose; Manganese; Oxaloacetate; Zinc cation; Succinate; L-Aspartate; L-Glutamine; Copper; Nitrite; D-Glucose 6-phosphate; Fumarate; (S)-Malate; Citrate; Acetoacetate; CO; Potassium cation; Nitrate; Hydrogen; Nickel; Magnesium cation; Ubiquinone; Nitric oxide; L-Noradrenaline; Nitrogen; L-Adrenaline; Menaquinone; L-Fucose; Trimethylamine N-oxide; Bacitracin; Tetrathionate; (3R)-3-Hydroxydodecanoyl-[acyl-carrier protein]; 2-Demethylmenaquinone; Fe-enterobactin; Vancomycin; Lead; Polymyxin B; N-(3-(S)-Hydroxybutyryl)homoserine lactone; 3-Hydroxy-palmitic acid methyl ester; Ramoplanin A2; Colistin sulfate; Fe3+; AI-2; 3',5'-Cyclic diGMP; CAI-1; 12-Methyltetradecanoic acid; cis-11-Methyl-2-dodecenoic acid; AIP-1; CSP; AIP-2; AIP-3; AIP-4; AgrD1 peptide

Related pathways:
Oxidative phosphorylation; Peptidoglycan biosynthesis; Nitrogen metabolism; Bacterial chemotaxis; Flagellar assembly; Bacterial secretion system
